Organism: Triticum aestivum
Source: MapMan bin assignment (PLAZA 5.0)

Genes assigned to this bin (3):
- LOC123103088 (aladin)
- LOC123111286 (aladin)
- LOC123120441 (aladin)

MapMan bin: Protein translocation > nucleus > nucleocytoplasmic transport > nuclear pore complex (NPC) > outer ring > scaffold nucleoporin (ALADIN)
Identifier: 23.5.1.1.1.8
Parent bin: Protein translocation > nucleus > nucleocytoplasmic transport > nuclear pore complex (NPC) > outer ring
